Pathway: Oxidative phosphorylation - Candidatus Thiothrix putei
KEGG pathway tput00190
Organism: Candidatus Thiothrix putei (Prokaryotes > Bacteria > other Gammaproteobacteria > Thiothrix)
Derived from the reference map by orthology, which does not show that the pathway is active here.
Only part of this genome's gene assignments is listed here.
Class: Metabolism > Energy metabolism

Reactions
- Succinate + Quinone => Fumarate + Hydroquinone. Quinone + Succinate <=> Hydroquinone + Fumarate (R02164, EC 1.3.5.1). Catalysed by succinate dehydrogenase flavoprotein subunit: sdhA (QJT81_08800); succinate dehydrogenase cytochrome b subunit: sdhC (QJT81_08810); succinate dehydrogenase membrane anchor subunit: sdhD (QJT81_08805).
- Ubiquinone + NADH + H+ => Ubiquinol + NAD+. Ubiquinone + NADH + H+ + 4 H+ <=> Ubiquinol + NAD+ + 4 H+ (R11945, EC 7.1.1.2). Catalysed by NADH-quinone oxidoreductase subunit A: ndhC (QJT81_16775); NADH-quinone oxidoreductase subunit E: nuoE (QJT81_16755); NADH-quinone oxidoreductase subunit F: nuoF (QJT81_16750); NADH-quinone oxidoreductase subunit G: nuoG (QJT81_16745); NADH-quinone oxidoreductase subunit H: nuoH (QJT81_16740); NADH-quinone oxidoreductase subunit I: nuoI (QJT81_16735); NADH-quinone oxidoreductase subunit K: nuoK (QJT81_16725); NADH-quinone oxidoreductase subunit L: nuoL (QJT81_16720); NADH-quinone oxidoreductase subunit M: QJT81_16715; NADH-quinone oxidoreductase subunit N: nuoN (QJT81_16710).

Other genes on the map
- ccoN (QJT81_06495): cytochrome c oxidase cbb3-type subunit I [K00404; EC 7.1.1.9]
- ccoN (QJT81_07920): cytochrome c oxidase cbb3-type subunit I [K00404; EC 7.1.1.9]
- ccoO (QJT81_06500): cytochrome c oxidase cbb3-type subunit II [K00405]
- ccoO (QJT81_07925): cytochrome c oxidase cbb3-type subunit II [K00405]
- ccoP (QJT81_06510): cytochrome c oxidase cbb3-type subunit III [K00406]
- ccoP (QJT81_07935): cytochrome c oxidase cbb3-type subunit III [K00406]
- QJT81_06505: cbb3-type cytochrome c oxidase subunit 3 [K00407]
- petA (QJT81_14585): ubiquinol-cytochrome c reductase iron-sulfur subunit [K00411; EC 7.1.1.8]
- petA (QJT81_15050): ubiquinol-cytochrome c reductase iron-sulfur subunit [K00411; EC 7.1.1.8]
- cydX (QJT81_11040): cytochrome bd-I ubiquinol oxidase subunit X [K00424; EC 7.1.1.7]
- cydB (QJT81_11035): cytochrome bd ubiquinol oxidase subunit II [K00426; EC 7.1.1.7]
- cydB (QJT81_15215): cytochrome bd ubiquinol oxidase subunit II [K00426; EC 7.1.1.7]
- ppk1 (QJT81_10110): polyphosphate kinase [K00937; EC 2.7.4.1]
- ppa (QJT81_19610): inorganic pyrophosphatase [K01507; EC 3.6.1.1]
- atpB (QJT81_19850): F-type H+-transporting ATPase subunit a [K02108]
- atpE (QJT81_19845): F-type H+-transporting ATPase subunit c [K02110]
- atpA (QJT81_19830): F-type H+/Na+-transporting ATPase subunit alpha [K02111; EC 7.1.2.2, 7.2.2.1]
- atpD (QJT81_19820): F-type H+/Na+-transporting ATPase subunit beta [K02112; EC 7.1.2.2, 7.2.2.1]
- QJT81_19835: F0F1 ATP synthase subunit delta [K02113]
- atpG (QJT81_19825): F-type H+-transporting ATPase subunit gamma [K02115]
- cyoE (QJT81_04170): heme o synthase [K02257; EC 2.5.1.141]
- QJT81_04200: cytochrome c oxidase assembly protein [K02258]
- ppk2 (QJT81_00395): polyphosphate kinase [K22468; EC 2.7.4.34]

Modules complete in this genome
- Cytochrome c oxidase, cbb3-type (M00156)
- NADH:quinone oxidoreductase, prokaryotes (M00144)
- Succinate dehydrogenase, prokaryotes (M00149)
- Cytochrome bc1 complex respiratory unit (M00151)
- F-type ATPase, prokaryotes and chloroplasts (M00157)
